Lysine biosynthesis in Leclercia pneumoniae
Subsystem of 2815358.3 (emmamglass/ProbioticsAndWomensHealth), a genome-scale metabolic model of Leclercia pneumoniae. It holds 11 reactions and 25 genes.
The model file names no subsystems; reactions are grouped by the subsystem or pathway that their identifiers have in BiGG, VMH, KEGG or MetaCyc, so a group may be only a fragment of its pathway.
The model names genes by KEGG entries, such as sti:Sthe_2225. These are probably homologs, not this organism's own genes.

1. 2-Aminoadipic Aminotransferase, EC 2.6.1.39
   L-2-Aminoadipate + 2-Oxoglutarate ⇌ 2-Oxoadipate + L-Glutamate  (cytosol)
   Genes: sti:Sthe_2225 or lea:GNG26_11090 or dor:Desor_4581 or rhz:RHPLAN_47570 or dgi:Desgi_0526 or kbs:EPA93_25850 or dfg:B0537_08985 or hhl:Halha_1641 or ctm:Cabther_A1999

2. N-Succinyl-L-2,6-Diaminoheptanedioate:2-Oxoglutarate Amino-Transferase, EC 2.6.1.17
   2-Oxoglutarate + N-Succinyl-L-2,6-diaminopimelate ⇌ N-Succinyl-L-2-amino-6-oxopimelate + L-Glutamate  (cytosol)
   Genes: eas:Entas_4068

3. Succinyl-Coa:2,3,4,5-Tetrahydropyridine-2,6-Dicarboxylate N-Succinyltransferase, EC 2.3.1.117
   H2O + Succinyl-CoA + tetrahydrodipicolinate ⇌ N-Succinyl-L-2-amino-6-oxopimelate + CoA  (cytosol)
   Genes: slau:SLA_1436 or ecln:ECNIH4_18710

4. N-Succinyl-LL-2,6-diaminoheptanedioate amidohydrolase, EC 3.5.1.18
   N-Succinyl-L-2,6-diaminopimelate + H2O ⇌ Succinate + LL-2,6-Diaminopimelate  (cytosol)
   Genes: leh:C3F35_18200 or scv:A4G25_08415

5. Ll-Dap Aminotransferase, EC 2.6.1.83
   LL-2,6-Diaminopimelate + 2-Oxoglutarate → tetrahydrodipicolinate + H2O + L-Glutamate + H+  (cytosol)
   Genes: mhaz:BHR79_06720

6. (S)-2,3,4,5-tetrahydropyridine-2,6-dicarboxylate:NAD(P)+ oxidoreductase, EC 1.3.1.26
   NAD + tetrahydrodipicolinate ⇌ Dihydrodipicolinate + NADH + H+  (cytosol)
   Genes: lei:C2U54_08485

7. (S)-2,3,4,5-tetrahydropyridine-2,6-dicarboxylate:NAD(P)+ oxidoreductase, EC 1.3.1.26
   NADP + tetrahydrodipicolinate ⇌ NADPH + H+ + Dihydrodipicolinate  (cytosol)
   Genes: lei:C2U54_08485

8. DAPE, EC 5.1.1.7
   LL-2,6-Diaminopimelate ⇌ meso-2,6-Diaminopimelate  (cytosol)
   Genes: eau:DI57_19400

9. Udp-N-Acetylmuramoyl-L-Alanyl-D-Glutamate:(L)-Meso-2,6-Diaminoheptanedioate Gamma-Ligase (Adp-Forming), EC 6.3.2.13
   meso-2,6-Diaminopimelate + UDP-N-acetylmuramoyl-L-alanyl-D-glutamate + ATP → UDP-N-acetylmuramoyl-L-alanyl-D-gamma-glutamyl-meso-2-6-diaminopimelate + ADP + Phosphate + H+  (cytosol)
   Genes: echg:FY206_04270

10. UDP-N-acetylmuramoyl-L-alanyl-D-glutamyl-meso-2,6-diaminopimeloyl-D-alanyl-D-alanine synthetase, EC 6.3.2.10, 6.3.2.15
   ATP + Ala-Ala + UDP-N-acetylmuramoyl-L-alanyl-D-gamma-glutamyl-meso-2-6-diaminopimelate ⇌ UDP-N-acetylmuramoyl-L-alanyl-D-glutamyl-6-carboxy-L-lysyl-D-alanyl- D-alanine + ADP + Phosphate + H+  (cytosol)
   Genes: halk:CUU95_12670 or hmo:HM1_1592 or kim:G3T16_04170 or lee:DVA44_20175

11. DAP-decarboxylase, EC 4.1.1.20
   H+ + meso-2,6-Diaminopimelate → CO2 + L-Lysine  (cytosol)
   Genes: barn:D1092_01045 or lea:GNG26_18005 or cmd:B841_00450